RNA biosynthesis > RNA polymerase II-dependent transcription > transcription initiation > SNAP snRNA transcription factor complex
Solanum lycopersicum, MapMan bin assignment (MapMan store resource 539)

Identifier: 15.3.3.7
Parent bin: RNA biosynthesis > RNA polymerase II-dependent transcription > transcription initiation
Child terms with annotated genes: RNA biosynthesis > RNA polymerase II-dependent transcription > transcription initiation > SNAP snRNA transcription factor complex > component SNAPC1 (1); RNA biosynthesis > RNA polymerase II-dependent transcription > transcription initiation > SNAP snRNA transcription factor complex > component SNAPC3/SRD2 (1); RNA biosynthesis > RNA polymerase II-dependent transcription > transcription initiation > SNAP snRNA transcription factor complex > component SNAPC4 (1)

RNA biosynthesis > RNA polymerase II-dependent transcription > transcription initiation > SNAP snRNA transcription factor complex > component SNAPC1 (1):
- LOC101266838 (uncharacterized LOC101266838)

RNA biosynthesis > RNA polymerase II-dependent transcription > transcription initiation > SNAP snRNA transcription factor complex > component SNAPC3/SRD2 (1):
- Solyc10g009000

RNA biosynthesis > RNA polymerase II-dependent transcription > transcription initiation > SNAP snRNA transcription factor complex > component SNAPC4 (1):
- LOC101267796 (uncharacterized LOC101267796)
